Peptidoglycan biosynthesis in Mucilaginibacter frigoritolerans

Class: Cell wall biogenesis. Proteins placed by automatic annotation (unreviewed entries).

Member: D-alanine--D-alanine ligase (EC 6.3.2.4). Genes: ddl (JN11_03159, A0A562TZ68)
  2 D-alanine + ATP = D-alanyl-D-alanine + ADP + phosphate + H(+) [RHEA:11224]
Member: UDP-N-acetylmuramate dehydrogenase (EC 1.3.1.98). Genes: murB (JN11_04600, A0A562TNI1)
  UDP-N-acetyl-alpha-D-muramate + NADP(+) = UDP-N-acetyl-3-O-(1-carboxyvinyl)-alpha-D-glucosamine + NADPH + H(+) [RHEA:12248]
Member: glutamate racemase (EC 5.1.1.3). Genes: murI (JN11_01506, A0A562U9K5)
  L-glutamate = D-glutamate [RHEA:12813]
Member: UDP-N-acetylmuramoyl-L-alanine--D-glutamate ligase (EC 6.3.2.9). Genes: murD (JN11_00037, A0A562UFG6)
  UDP-N-acetyl-alpha-D-muramoyl-L-alanine + D-glutamate + ATP = UDP-N-acetyl-alpha-D-muramoyl-L-alanyl-D-glutamate + ADP + phosphate + H(+) [RHEA:16429]
Member: UDP-N-acetylglucosamine 1-carboxyvinyltransferase (EC 2.5.1.7). Genes: murA (JN11_00522, A0A562UHY5)
  phosphoenolpyruvate + UDP-N-acetyl-alpha-D-glucosamine = UDP-N-acetyl-3-O-(1-carboxyvinyl)-alpha-D-glucosamine + phosphate [RHEA:18681]
Member: UDP-N-acetylmuramate--L-alanine ligase (EC 6.3.2.8). Genes: murC (JN11_00040, A0A562UEV2)
  UDP-N-acetyl-alpha-D-muramate + L-alanine + ATP = UDP-N-acetyl-alpha-D-muramoyl-L-alanine + ADP + phosphate + H(+) [RHEA:23372]
Member: UDP-N-acetylmuramoyl-L-alanyl-D-glutamate--2,6-diaminopimelate ligase (EC 6.3.2.13). Genes: murE (JN11_00035, A0A562UG23)
  UDP-N-acetyl-alpha-D-muramoyl-L-alanyl-D-glutamate + meso-2,6-diaminopimelate + ATP = UDP-N-acetyl-alpha-D-muramoyl-L-alanyl-gamma-D-glutamyl-meso-2,6-diaminopimelate + ADP + phosphate + H(+) [RHEA:23676]
Member: peptidoglycan glycosyltransferase (EC 2.4.99.28). Genes: mtgA (JN11_01411, A0A562U9I3)
  [GlcNAc-(1->4)-Mur2Ac(oyl-L-Ala-gamma-D-Glu-L-Lys-D-Ala-D-Ala)](n)-di-trans,octa-cis-undecaprenyl diphosphate + beta-D-GlcNAc-(1->4)-Mur2Ac(oyl-L-Ala-gamma-D-Glu-L-Lys-D-Ala-D-Ala)-di-trans,octa-cis-undecaprenyl diphosphate = [GlcNAc-(1->4)-Mur2Ac(oyl-L-Ala-gamma-D-Glu-L-Lys-D-Ala-D-Ala)](n+1)-di-trans,octa-cis-undecaprenyl diphosphate + di-trans,octa-cis-undecaprenyl diphosphate + H(+) [RHEA:23708]
Member: UDP-N-acetylmuramoyl-tripeptide--D-alanyl-D-alanine ligase (EC 6.3.2.10). Genes: murF (JN11_01115, A0A562UD27)
  D-alanyl-D-alanine + UDP-N-acetyl-alpha-D-muramoyl-L-alanyl-gamma-D-glutamyl-meso-2,6-diaminopimelate + ATP = UDP-N-acetyl-alpha-D-muramoyl-L-alanyl-gamma-D-glutamyl-meso-2,6-diaminopimeloyl-D-alanyl-D-alanine + ADP + phosphate + H(+) [RHEA:28374]
Member: phospho-N-acetylmuramoyl-pentapeptide-transferase (EC 2.7.8.13). Genes: mraY (JN11_00036, A0A562UEW8)
  UDP-N-acetyl-alpha-D-muramoyl-L-alanyl-gamma-D-glutamyl-meso-2,6-diaminopimeloyl-D-alanyl-D-alanine + di-trans,octa-cis-undecaprenyl phosphate = di-trans,octa-cis-undecaprenyl diphospho-N-acetyl-alpha-D-muramoyl-L-alanyl-D-glutamyl-meso-2,6-diaminopimeloyl-D-alanyl-D-alanine + UMP [RHEA:28386]
Member: undecaprenyldiphospho-muramoylpentapeptide beta-N-acetylglucosaminyltransferase (EC 2.4.1.227). Genes: murG (JN11_00039, A0A562UH01)
  di-trans,octa-cis-undecaprenyl diphospho-N-acetyl-alpha-D-muramoyl-L-alanyl-D-glutamyl-meso-2,6-diaminopimeloyl-D-alanyl-D-alanine + UDP-N-acetyl-alpha-D-glucosamine = di-trans,octa-cis-undecaprenyl diphospho-[N-acetyl-alpha-D-glucosaminyl-(1->4)]-N-acetyl-alpha-D-muramoyl-L-alanyl-D-glutamyl-meso-2,6-diaminopimeloyl-D-alanyl-D-alanine + UDP + H(+) [RHEA:31227]
Other members. Genes: JN11_03512 (A0A562TVN4), JN11_01826 (A0A562U8A3)
